A KEGG organism pathway
Organism: Methanocaldococcus jannaschii (Prokaryotes > Archaea > Methanobacteriota > Methanocaldococcus)
Projected from a reference pathway through KEGG orthologs, so not all of it need apply to this organism.

## Reaction sequence 1
(1) GTP => (8S)-3',8-Cyclo-7,8-dihydroguanosine 5'-triphosphate. GTP + S-Adenosyl-L-methionine + Reduced acceptor <=> (8S)-3',8-Cyclo-7,8-dihydroguanosine 5'-triphosphate + 5'-Deoxyadenosine + L-Methionine + Acceptor (R09394, EC 4.1.99.22). Catalysed by GTP 3',8-cyclase: MJ_0824.
(2) (8S)-3',8-Cyclo-7,8-dihydroguanosine 5'-triphosphate => Precursor Z. (8S)-3',8-Cyclo-7,8-dihydroguanosine 5'-triphosphate + H2O <=> Precursor Z + Diphosphate (R11372, EC 4.6.1.17). Catalysed by cyclic pyranopterin monophosphate synthase: MJ_1135.
(3) Precursor Z => Molybdopterin. Precursor Z + 2 Thiocarboxy-[sulfur-carrier protein] <=> Molybdopterin + 2 Sulfur-carrier protein (R09395, EC 2.8.1.12). Catalysed by molybdopterin synthase catalytic subunit: MJ_0717.
(4) Molybdopterin => Adenylated molybdopterin. ATP + Molybdopterin <=> Diphosphate + Adenylated molybdopterin (R09726, EC 2.7.7.75). Catalysed by molybdopterin adenylyltransferase: MJ_0167.
(5) Adenylated molybdopterin => Molybdoenzyme molybdenum cofactor. Adenylated molybdopterin + Molybdate <=> Molybdoenzyme molybdenum cofactor + AMP + H2O (R09735, EC 2.10.1.1). Catalysed by molybdopterin molybdotransferase: MJ_0666, MJ_0886.

## Further reactions
* 7,8-Dihydroneopterin => 6-(Hydroxymethyl)-7,8-dihydropterin. 7,8-Dihydroneopterin <=> Glycolaldehyde + 6-(Hydroxymethyl)-7,8-dihydropterin (R03504, EC 4.1.2.25). Catalysed by dihydroneopterin aldolase: MJ_0408.
* 6-(Hydroxymethyl)-7,8-dihydropterin => 6-Hydroxymethyl-7,8-dihydropterin diphosphate. ATP + 6-(Hydroxymethyl)-7,8-dihydropterin <=> AMP + 6-Hydroxymethyl-7,8-dihydropterin diphosphate (R03503, EC 2.7.6.3). Catalysed by 2-amino-4-hydroxy-6-hydroxymethyldihydropteridine diphosphokinase: MJ_1634.
* 7,8-Dihydroneopterin 3'-triphosphate => 6-Carboxy-5,6,7,8-tetrahydropterin. 7,8-Dihydroneopterin 3'-triphosphate + H2O <=> 6-Carboxy-5,6,7,8-tetrahydropterin + Acetaldehyde + Triphosphate (R09959, EC 4.1.2.50). Catalysed by 6-pyruvoyltetrahydropterin/6-carboxytetrahydropterin synthase: MJ_1272.
* 6-Carboxy-5,6,7,8-tetrahydropterin => 7-Carboxy-7-carbaguanine. 6-Carboxy-5,6,7,8-tetrahydropterin <=> 7-Carboxy-7-carbaguanine + Ammonia (R10002, EC 4.3.99.3). Catalysed by 7-carboxy-7-deazaguanine synthase: MJ_1645.
* 7-Carboxy-7-carbaguanine => 7-Cyano-7-carbaguanine. 2 ATP + Ammonia + 7-Carboxy-7-carbaguanine <=> 2 AMP + 2 Diphosphate + 7-Cyano-7-carbaguanine (R09978, EC 6.3.4.20). Catalysed by 7-cyano-7-deazaguanine synthase: MJ_1347.
* 7,8-Dihydroneopterin 3'-triphosphate => 6-Pyruvoyltetrahydropterin. 7,8-Dihydroneopterin 3'-triphosphate <=> 6-Pyruvoyltetrahydropterin + Triphosphate (R04286, EC 4.2.3.12). Catalysed by 6-pyruvoyltetrahydropterin/6-carboxytetrahydropterin synthase: MJ_1272.
* GTP => 7,8-Dihydroneopterin 2',3'-cyclic phosphate. GTP + H2O <=> 7,8-Dihydroneopterin 2',3'-cyclic phosphate + Formate + Diphosphate (R10348, EC 3.5.4.39). Catalysed by GTP cyclohydrolase IV: MJ_0775.
* 7,8-Dihydroneopterin 2',3'-cyclic phosphate => Dihydroneopterin phosphate. 7,8-Dihydroneopterin 2',3'-cyclic phosphate + H2O <=> Dihydroneopterin phosphate (R10344, EC 3.1.4.56). Catalysed by 7,8-dihydroneopterin 2',3'-cyclic phosphate phosphodiesterase: MJ_0837.
* 7,8-Dihydroneopterin 2',3'-cyclic phosphate => 7,8-Dihydroneopterin 2'-phosphate. 7,8-Dihydroneopterin 2',3'-cyclic phosphate + H2O <=> 7,8-Dihydroneopterin 2'-phosphate (R10345, EC 3.1.4.56). Catalysed by 7,8-dihydroneopterin 2',3'-cyclic phosphate phosphodiesterase: MJ_0837.
* 4-(beta-D-Ribofuranosyl)aniline 5'-phosphate + 6-Hydroxymethyl-7,8-dihydropterin diphosphate => N-[(7,8-Dihydropterin-6-yl)methyl]-4-(beta-D-ribofuranosyl)aniline 5'-phosphate. 6-Hydroxymethyl-7,8-dihydropterin diphosphate + 4-(beta-D-Ribofuranosyl)aniline 5'-phosphate <=> N-[(7,8-Dihydropterin-6-yl)methyl]-4-(beta-D-ribofuranosyl)aniline 5'-phosphate + Diphosphate (R10339, EC 2.5.1.105). Catalysed by 7,8-dihydropterin-6-yl-methyl-4-(beta-D-ribofuranosyl)aminobenzene 5'-phosphate synthase: MJ_0301, MJ_0448.
* Molybdoenzyme molybdenum cofactor => Guanylyl molybdenum cofactor. Molybdoenzyme molybdenum cofactor + GTP <=> Guanylyl molybdenum cofactor + Diphosphate (R11581, EC 2.7.7.77). Catalysed by molybdenum cofactor guanylyltransferase: MJ_1663.
* 5,6,7,8-Tetrahydromethanopterin => Tetrahydrosarcinapterin. ATP + 5,6,7,8-Tetrahydromethanopterin + L-Glutamate <=> ADP + Orthophosphate + Tetrahydrosarcinapterin (R09594, EC 6.3.2.33). Catalysed by tetrahydromethanopterin:alpha-L-glutamate ligase: MJ_0620.
* 7,8-Dihydromethanopterin => 5,6,7,8-Tetrahydromethanopterin. 5,6,7,8-Tetrahydromethanopterin + Acceptor <=> 7,8-Dihydromethanopterin + Reduced acceptor (R10802, EC 1.5.99.15). Catalysed by dihydromethanopterin reductase (acceptor): MJ_0208.
* 5-Phospho-alpha-D-ribose 1-diphosphate + 4-Hydroxybenzoate => 4-(beta-D-Ribofuranosyl)phenol 5'-phosphate. 5-Phospho-alpha-D-ribose 1-diphosphate + 4-Hydroxybenzoate <=> 4-(beta-D-Ribofuranosyl)phenol 5'-phosphate + CO2 + Diphosphate (R11102, EC 2.4.2.54). Catalysed by beta-ribofuranosylaminobenzene 5'-phosphate synthase: MJ_1427.

## Compounds on the reference map, across all species
GTP; Tetrahydrofolate; 5-Phospho-alpha-D-ribose 1-diphosphate; 4-Hydroxybenzoate; Chorismate; Glycolaldehyde; Dihydrobiopterin; Tetrahydrobiopterin; Dihydrofolate; Folate; 4-Aminobenzoate; Sepiapterin; Dihydropteroate; 5,6,7,8-Tetrahydromethanopterin; 6-(Hydroxymethyl)-7,8-dihydropterin; 2,5-Diamino-6-(5-phospho-D-ribosylamino)pyrimidin-4(3H)-one; Pyrimidodiazepine; 7,8-Dihydrobiopterin; THF-polyglutamate; 6-Pyruvoyltetrahydropterin; 6-Lactoyl-5,6,7,8-tetrahydropterin; 6-Hydroxymethyl-7,8-dihydropterin diphosphate; 7,8-Dihydroneopterin; 7,8-Dihydroneopterin 3'-triphosphate; Formamidopyrimidine nucleoside triphosphate; 2,5-Diaminopyrimidine nucleoside triphosphate; Molybdopterin; Dihydroneopterin phosphate; Neopterin; 7,8-Dihydromethanopterin; 2,5-Diamino-6-(5'-triphosphoryl-3',4'-trihydroxy-2'-oxopentyl)-amino-4-oxopyrimidine; Biopterin; THF-L-glutamate; 4-Amino-4-deoxychorismate; 4a-Hydroxytetrahydrobiopterin; 7-Cyano-7-carbaguanine; 7-Aminomethyl-7-carbaguanine; Molybdoenzyme molybdenum cofactor; Precursor Z; Tetrahydrosarcinapterin; Adenylated molybdopterin; Guanylyl molybdenum cofactor; 6-Carboxy-5,6,7,8-tetrahydropterin; 7-Carboxy-7-carbaguanine; L-threo-Tetrahydrobiopterin; 4-(beta-D-Ribofuranosyl)aniline 5'-phosphate; N-[(7,8-Dihydropterin-6-yl)methyl]-4-(beta-D-ribofuranosyl)aniline 5'-phosphate; 7,8-Dihydroneopterin 2'-phosphate; 7,8-Dihydroneopterin 2',3'-cyclic phosphate; 5,6,7,8-Tetrahydromonapterin; 7,8-Dihydromonapterin; 7,8-Dihydroxanthopterin; 7,8-Dihydromonapterin 3'-triphosphate; 4-(beta-D-Ribofuranosyl)phenol 5'-phosphate; (8S)-3',8-Cyclo-7,8-dihydroguanosine 5'-triphosphate; Cytidylyl molybdenum cofactor; Thio-molybdenum cofactor; 6-(1'-Hydroxy-2'-oxopropyl)-tetrahydropterin

This pathway is Folate biosynthesis - Methanocaldococcus jannaschii.
KEGG pathway mja00790
Class: Metabolism > Metabolism of cofactors and vitamins

## Modules complete in this genome
* Molybdenum cofactor biosynthesis, GTP => molybdenum cofactor (M00880)

## Related pathways
* Purine metabolism; Phenylalanine, tyrosine and tryptophan biosynthesis; One carbon pool by folate; Methane metabolism
